Vesicle trafficking > post-Golgi trafficking > target membrane fusion > regulation > regulatory protein (alpha-SNAP/SEC17)
Pisum sativum, MapMan bin assignment (PLAZA 5.0)

Identifier: 22.3.5.2.5
Parent bin: Vesicle trafficking > post-Golgi trafficking > target membrane fusion > regulation

Genes assigned to this bin (3):
- Psat5g130240
- Psat2g029080
- Psat3g120640
